Cellulose degradation in Aspergillus fumigatiaffinis

Class: Glycan metabolism. Proteins placed by automatic annotation (unreviewed entries).

Other members. Genes: CNMCM6805_003369 (A0A8H4GGH7), CNMCM6805_002031 (A0A8H4GGI2), CNMCM6805_001782 (A0A8H4GVM4), CNMCM6805_004643 (A0A8H4HB66), CNMCM6805_000393 (A0A8H4HGU7), CNMCM6805_009873 (A0A8H4HGU8), CNMCM6805_010463 (A0A8H4ME70), CNMCM6805_010389 (A0A8H4MEF7), CNMCM6805_009240 (A0A8H4MFZ2)
